Phospholipid metabolism in Pelagomonas calceolata

Class: Lipid metabolism. Proteins placed by automatic annotation (unreviewed entries).

Other members. Genes: PECAL_5P22460 (A0A7S4A7C2)
